# Valine, leucine and isoleucine biosynthesis - Rhizobium jaguaris
KEGG pathway rjg00290
Organism: Rhizobium jaguaris (Prokaryotes > Bacteria > Alphaproteobacteria > Rhizobium)
Genes are placed on KEGG's reference pathway by orthology. The organism may not use every step.
Class: Metabolism > Amino acid metabolism

[Valine/isoleucine biosynthesis, pyruvate => valine / 2-oxobutanoate => isoleucine (module M00019, complete in this genome)]
1. Pyruvate => (S)-2-Acetolactate. (S)-2-Acetolactate + CO2 <=> 2 Pyruvate (R00226, EC 2.2.1.6). Catalysed by acetolactate synthase I/II/III large subunit: CCGE525_12515, CCGE525_13050, CCGE525_24900, CCGE525_26530, CCGE525_27820, CCGE525_31650, CCGE525_35725, CCGE525_37805; acetolactate synthase I/III small subunit: ilvN (CCGE525_12510).
2. (S)-2-Acetolactate <=> 3-Hydroxy-3-methyl-2-oxobutanoic acid (R05071, EC 1.1.1.86). Catalysed by ketol-acid reductoisomerase: ilvC (CCGE525_12375).
3. 3-Hydroxy-3-methyl-2-oxobutanoic acid <=> (R)-2,3-Dihydroxy-3-methylbutanoate. (R)-2,3-Dihydroxy-3-methylbutanoate + NADP+ <=> 3-Hydroxy-3-methyl-2-oxobutanoic acid + NADPH + H+ (R04440, EC 1.1.1.86). Catalysed by ketol-acid reductoisomerase: ilvC.
Alternative to steps 2-3: (S)-2-Acetolactate => (R)-2,3-Dihydroxy-3-methylbutanoate. (R)-2,3-Dihydroxy-3-methylbutanoate + NADP+ <=> (S)-2-Acetolactate + NADPH + H+ (R04439, EC 1.1.1.86). Catalysed by ketol-acid reductoisomerase: ilvC.
4. (R)-2,3-Dihydroxy-3-methylbutanoate => 3-Methyl-2-oxobutanoic acid. (R)-2,3-Dihydroxy-3-methylbutanoate <=> 3-Methyl-2-oxobutanoic acid + H2O (R04441, EC 4.2.1.9). Catalysed by dihydroxy-acid dehydratase: CCGE525_08850.
5. 3-Methyl-2-oxobutanoic acid => L-Valine. L-Valine + 2-Oxoglutarate <=> 3-Methyl-2-oxobutanoic acid + L-Glutamate (R01214, EC 2.6.1.42). Catalysed by branched-chain amino acid aminotransferase: CCGE525_06345, CCGE525_13780.
6. New starting compound: 2-Oxobutanoate => (S)-2-Aceto-2-hydroxybutanoate. Pyruvate + 2-Oxobutanoate <=> (S)-2-Aceto-2-hydroxybutanoate + CO2 (R08648, EC 2.2.1.6). Catalysed by acetolactate synthase I/II/III large subunit: CCGE525_12515, CCGE525_13050, CCGE525_24900, CCGE525_26530, CCGE525_27820, CCGE525_31650, CCGE525_35725, CCGE525_37805; acetolactate synthase I/III small subunit: ilvN.
7. (S)-2-Aceto-2-hydroxybutanoate <=> (R)-3-Hydroxy-3-methyl-2-oxopentanoate (R05069, EC 1.1.1.86). Catalysed by ketol-acid reductoisomerase: ilvC.
8. (R)-3-Hydroxy-3-methyl-2-oxopentanoate <=> (R)-2,3-Dihydroxy-3-methylpentanoate. (R)-2,3-Dihydroxy-3-methylpentanoate + NADP+ <=> (R)-3-Hydroxy-3-methyl-2-oxopentanoate + NADPH + H+ (R05068, EC 1.1.1.86). Catalysed by ketol-acid reductoisomerase: ilvC.
9. (R)-2,3-Dihydroxy-3-methylpentanoate => (S)-3-Methyl-2-oxopentanoic acid. (R)-2,3-Dihydroxy-3-methylpentanoate <=> (S)-3-Methyl-2-oxopentanoic acid + H2O (R05070, EC 4.2.1.9). Catalysed by dihydroxy-acid dehydratase: CCGE525_08850.
10. (S)-3-Methyl-2-oxopentanoic acid => L-Isoleucine. L-Isoleucine + 2-Oxoglutarate <=> (S)-3-Methyl-2-oxopentanoic acid + L-Glutamate (R02199, EC 2.6.1.42). Catalysed by branched-chain amino acid aminotransferase: CCGE525_06345, CCGE525_13780.

[Leucine biosynthesis, 2-oxoisovalerate => 2-oxoisocaproate (module M00432, complete in this genome)]
1. 3-Methyl-2-oxobutanoic acid + Acetyl-CoA => alpha-Isopropylmalate. alpha-Isopropylmalate + CoA <=> Acetyl-CoA + 3-Methyl-2-oxobutanoic acid + H2O (R01213, EC 2.3.3.13). Catalysed by 2-isopropylmalate synthase: CCGE525_07195, leuA (CCGE525_14105).
2. alpha-Isopropylmalate <=> (2R,3S)-3-Isopropylmalate. alpha-Isopropylmalate <=> 2-Isopropylmaleate + H2O (R03968, EC 4.2.1.33). Catalysed by 3-isopropylmalate/(R)-2-methylmalate dehydratase large subunit: leuC (CCGE525_20190); 3-isopropylmalate/(R)-2-methylmalate dehydratase small subunit: leuD (CCGE525_21965). Then: (2R,3S)-3-Isopropylmalate <=> 2-Isopropylmaleate + H2O (R04001, EC 4.2.1.33). Catalysed by 3-isopropylmalate/(R)-2-methylmalate dehydratase large subunit: leuC; 3-isopropylmalate/(R)-2-methylmalate dehydratase small subunit: leuD.
3. (2R,3S)-3-Isopropylmalate => 4-Methyl-2-oxopentanoate. (2R,3S)-3-Isopropylmalate + NAD+ <=> (2S)-2-Isopropyl-3-oxosuccinate + NADH + H+ (R04426, EC 1.1.1.85). Catalysed by 3-isopropylmalate dehydrogenase: leuB (CCGE525_21980), CCGE525_31405. Then: 4-Methyl-2-oxopentanoate + CO2 <=> (2S)-2-Isopropyl-3-oxosuccinate (R01652). Non-enzymatic.

[Isoleucine biosynthesis, pyruvate => 2-oxobutanoate (module M00535, partly present)]
1. Pyruvate => (R)-2-Methylmalate. Reaction R07399. No gene is listed for this step.
2. (R)-2-Methylmalate => 2-Methylmaleate. (R)-2-Methylmalate <=> 2-Methylmaleate + H2O (R03896, EC 4.2.1.35). Catalysed by 3-isopropylmalate/(R)-2-methylmalate dehydratase large subunit: leuC; 3-isopropylmalate/(R)-2-methylmalate dehydratase small subunit: leuD.
3. 2-Methylmaleate => D-erythro-3-Methylmalate. 2-Methylmaleate + H2O <=> D-erythro-3-Methylmalate (R03898, EC 4.2.1.35). Catalysed by 3-isopropylmalate/(R)-2-methylmalate dehydratase large subunit: leuC; 3-isopropylmalate/(R)-2-methylmalate dehydratase small subunit: leuD.
4. D-erythro-3-Methylmalate => 2-Oxobutanoate. 2-Oxobutanoate + CO2 + NADH + H+ <=> D-erythro-3-Methylmalate + NAD+ (R00994, EC 1.1.1.85). Catalysed by 3-isopropylmalate dehydrogenase: leuB, CCGE525_31405.

[Further reactions]
L-Threonine => 2-Oxobutanoate. L-Threonine <=> 2-Oxobutanoate + Ammonia (R00996, EC 4.3.1.19). Catalysed by threonine dehydratase: CCGE525_06030, ilvA (CCGE525_09120), CCGE525_17365, eutB (CCGE525_32210), CCGE525_35995.
L-Leucine <=> 4-Methyl-2-oxopentanoate. L-Leucine + 2-Oxoglutarate <=> 4-Methyl-2-oxopentanoate + L-Glutamate (R01090, EC 2.6.1.42). Catalysed by branched-chain amino acid aminotransferase: CCGE525_06345, CCGE525_13780.

[Modules complete in this genome]
Valine/isoleucine biosynthesis, pyruvate => valine / 2-oxobutanoate => isoleucine (M00019)
Isoleucine biosynthesis, threonine => 2-oxobutanoate => isoleucine (M00570)
Leucine biosynthesis, 2-oxoisovalerate => 2-oxoisocaproate (M00432)
